di-trans,poly-cis-undecaprenyl phosphate biosynthesis in Enterocloster clostridioformis
Subsystem of YL32 (AGStecher/OMM12-Resource), a genome-scale metabolic model of Enterocloster clostridioformis. It holds 9 reactions and 2 genes.

- 7 Isopentenyldiphosphate + trans,trans,cis-Geranylgeranyl diphosphate → 7 PPi + 7 H+ + Bactoprenyl diphosphate in the cytosol. (2E,6E)-farnesyl-diphosphate:isopentenyl-diphosphate cistransferase (adding 8 isopentenyl units) (EC 2.5.1.31), encoded by QQR00476_1.
- H2O + Bactoprenyl diphosphate → Phosphate + 2 H+ + Undecaprenylphosphate in the cytosol. Undecaprenyl-diphosphate phosphohydrolase (EC 3.6.1.27), encoded by QQQ99357_1.
- H+ + Isopentenyldiphosphate + trans,trans,cis-Geranylgeranyl diphosphate → PPi + ditrans,dicis-Pentaprenyl diphosphate in the cytosol. trans,trans,cis-geranylgeranyl-diphosphate:isopentenyl-diphosphate (EC 2.5.1.31), encoded by QQR00476_1.
- Isopentenyldiphosphate + ditrans,dicis-Pentaprenyl diphosphate → PPi + H+ + ditrans,tricis-Hexaprenyl diphosphate in the cytosol. ditrans,dicis-pentaprenyl-diphosphate:isopentenyl-diphosphate (EC 2.5.1.31), encoded by QQR00476_1.
- Isopentenyldiphosphate + ditrans,tricis-Hexaprenyl diphosphate → PPi + H+ + ditrans,tetracis-Heptaprenyl diphosphate in the cytosol. ditrans,tricis-hexaprenyl-diphosphate:isopentenyl-diphosphate (EC 2.5.1.31), encoded by QQR00476_1.
- Isopentenyldiphosphate + ditrans,tetracis-Heptaprenyl diphosphate → PPi + H+ + ditrans,pentacis-Octaprenyl diphosphate in the cytosol. ditrans,tetracis-heptaprenyl-diphosphate:isopentenyl-diphosphate (EC 2.5.1.31), encoded by QQR00476_1.
- Isopentenyldiphosphate + ditrans,pentacis-Octaprenyl diphosphate → PPi + H+ + ditrans,hexacis-Nonaprenyl diphosphate in the cytosol. ditrans,pentacis-octaprenyl-diphosphate:isopentenyl-diphosphate (EC 2.5.1.31), encoded by QQR00476_1.
- Isopentenyldiphosphate + ditrans,hexacis-Nonaprenyl diphosphate → PPi + 3 H+ + all trans Decaprenyl diphosphate in the cytosol. ditrans,hexacis-nonaprenyl-diphosphate:isopentenyl-diphosphate (EC 2.5.1.31), encoded by QQR00476_1.
- Isopentenyldiphosphate + all trans Decaprenyl diphosphate → PPi + H+ + Bactoprenyl diphosphate in the cytosol. Di-trans-poly-cis-decaprenylcistransferase (EC 2.5.1.31), encoded by QQR00476_1.